Organism: Acinetobacter courvalinii. Proteins placed by automatic annotation (unreviewed entries).

Sub-pathway: 2-amino-4-hydroxy-6-hydroxymethyl-7,8-dihydropteridine diphosphate from 7,8-dihydroneopterin triphosphate
Step 3 of 4: dihydroneopterin aldolase (EC 4.1.2.25). Genes: F888_02537 (N9R4G0)
  7,8-dihydroneopterin = 6-hydroxymethyl-7,8-dihydropterin + glycolaldehyde [RHEA:10540]

Sub-pathway: 7,8-dihydrofolate from 2-amino-4-hydroxy-6-hydroxymethyl-7,8-dihydropteridine diphosphate and 4-aminobenzoate
Step 1 of 2: dihydropteroate synthase (EC 2.5.1.15). Genes: F888_03311 (N9RDN1)
  (7,8-dihydropterin-6-yl)methyl diphosphate + 4-aminobenzoate = 7,8-dihydropteroate + diphosphate [RHEA:19949]
Step 2 of 2: tetrahydrofolate synthase (EC 6.3.2.17); dihydrofolate synthase (EC 6.3.2.12). Genes: F888_03543 (N9RAR3)
  (6S)-5,6,7,8-tetrahydrofolyl-(gamma-L-Glu)(n) + L-glutamate + ATP = (6S)-5,6,7,8-tetrahydrofolyl-(gamma-L-Glu)(n+1) + ADP + phosphate + H(+) [RHEA:10580]
  7,8-dihydropteroate + L-glutamate + ATP = 7,8-dihydrofolate + ADP + phosphate + H(+) [RHEA:23584]
  10-formyltetrahydrofolyl-(gamma-L-Glu)(n) + L-glutamate + ATP = 10-formyltetrahydrofolyl-(gamma-L-Glu)(n+1) + ADP + phosphate + H(+) [RHEA:51904]
  (6R)-5,10-methylenetetrahydrofolyl-(gamma-L-Glu)(n) + L-glutamate + ATP = (6R)-5,10-methylenetetrahydrofolyl-(gamma-L-Glu)(n+1) + ADP + phosphate + H(+) [RHEA:51912]

Sub-pathway: 5,6,7,8-tetrahydrofolate from 7,8-dihydrofolate
Step 1 of 1: dihydrofolate reductase (EC 1.5.1.3). Genes: F888_00026 (N9RDX3)
  (6S)-5,6,7,8-tetrahydrofolate + NADP(+) = 7,8-dihydrofolate + NADPH + H(+) [RHEA:15009]

Not placed at a step:
Other members. Genes: F888_02536 (N9REZ8), F888_01122 (N9RLW4)

Pathway: tetrahydrofolate biosynthesis (cofactor biosynthesis) in Acinetobacter courvalinii.
